Vesicle trafficking > exocytic trafficking > Exocyst complex
Actinidia chinensis, MapMan bin assignment (PLAZA 5.0)

Identifier: 22.5.1
Parent bin: Vesicle trafficking > exocytic trafficking
Child terms with annotated genes: Vesicle trafficking > exocytic trafficking > Exocyst complex > component EXO70 (23); Vesicle trafficking > exocytic trafficking > Exocyst complex > component SEC3 (1); Vesicle trafficking > exocytic trafficking > Exocyst complex > component SEC5 (3); Vesicle trafficking > exocytic trafficking > Exocyst complex > component SEC6 (3); Vesicle trafficking > exocytic trafficking > Exocyst complex > component SEC8 (1); Vesicle trafficking > exocytic trafficking > Exocyst complex > component SEC15 (3); Vesicle trafficking > exocytic trafficking > Exocyst complex > component EXO84 (6)

Vesicle trafficking > exocytic trafficking > Exocyst complex > component EXO70 (23):
Actinidia03574, Actinidia03833, Actinidia05877, Actinidia06179, Actinidia08044, Actinidia10202, Actinidia16953, Actinidia17583, Actinidia19568, Actinidia19744, Actinidia19746, Actinidia21801, Actinidia22698, Actinidia27056, Actinidia30613, Actinidia31135, Actinidia32201, Actinidia32607, Actinidia33100, Actinidia34730, Actinidia35038, Actinidia36227, Actinidia37254

Vesicle trafficking > exocytic trafficking > Exocyst complex > component SEC3 (1):
Actinidia38026

Vesicle trafficking > exocytic trafficking > Exocyst complex > component SEC5 (3):
- Actinidia10649
- Actinidia29525
- Actinidia01153

Vesicle trafficking > exocytic trafficking > Exocyst complex > component SEC6 (3):
Actinidia22371, Actinidia22448, Actinidia15626

Vesicle trafficking > exocytic trafficking > Exocyst complex > component SEC8 (1):
- Actinidia18607

Vesicle trafficking > exocytic trafficking > Exocyst complex > component SEC15 (3):
- Actinidia17699
- Actinidia25808
- Actinidia25809

Vesicle trafficking > exocytic trafficking > Exocyst complex > component EXO84 (6):
Actinidia01173, Actinidia12731, Actinidia14054, Actinidia21866, Actinidia22387, Actinidia37537
